Fatty acid biosynthesis - Pseudoprevotella muciniphila
KEGG pathway alq00061
Organism: Pseudoprevotella muciniphila (Prokaryotes > Bacteria > Bacteroidota > Pseudoprevotella)
Derived from the reference map by orthology, which does not show that the pathway is active here.
Class: Metabolism > Lipid metabolism

[Fatty acid biosynthesis, initiation (module M00082, partly present)]
(1) Acetyl-CoA <=> Malonyl-CoA. Reaction R00742. No gene is listed for this step.
(2) Malonyl-CoA => Malonyl-[acyl-carrier protein]. Malonyl-CoA + Acyl-carrier protein <=> CoA + Malonyl-[acyl-carrier protein] (R01626, EC 2.3.1.39). Catalysed by [acyl-carrier-protein] S-malonyltransferase: fabD (C7Y71_002890).
(3) From the substrate of step 1: Acetyl-CoA => Acetyl-[acyl-carrier protein]. Reaction R01624. No gene is listed for this step.
(4) Acetyl-[acyl-carrier protein] + Malonyl-[acyl-carrier protein] => Acetoacetyl-[acp]. Acetyl-[acyl-carrier protein] + Malonyl-[acyl-carrier protein] <=> Acetoacetyl-[acp] + CO2 + Acyl-carrier protein (R04355, EC 2.3.1.179). Catalysed by 3-oxoacyl-[acyl-carrier-protein] synthase II: fabF (C7Y71_006355).
* Alternative to steps 3-4: Acetyl-CoA + Malonyl-[acyl-carrier protein] => Acetoacetyl-[acp]. Acetyl-CoA + Malonyl-[acyl-carrier protein] <=> Acetoacetyl-[acp] + CoA + CO2 (R10707, EC 2.3.1.180). Catalysed by 3-oxoacyl-[acyl-carrier-protein] synthase III: C7Y71_002785.

[Further reactions]
* Acetoacetyl-[acp] <=> (3R)-3-Hydroxybutanoyl-[acyl-carrier protein]. (3R)-3-Hydroxybutanoyl-[acyl-carrier protein] + NADP+ <=> Acetoacetyl-[acp] + NADPH + H+ (R04533, EC 1.1.1.100). Catalysed by 3-oxoacyl-[acyl-carrier protein] reductase: fabG (C7Y71_010220).
* (3R)-3-Hydroxybutanoyl-[acyl-carrier protein] <=> But-2-enoyl-[acyl-carrier protein]. (3R)-3-Hydroxybutanoyl-[acyl-carrier protein] <=> But-2-enoyl-[acyl-carrier protein] + H2O (R04428, EC 4.2.1.59). Catalysed by UDP-3-O-[3-hydroxymyristoyl] N-acetylglucosamine deacetylase / 3-hydroxyacyl-[acyl-carrier-protein] dehydratase: C7Y71_011135.
* Butyryl-[acp] + Malonyl-[acyl-carrier protein] => 3-Oxohexanoyl-[acp]. Butyryl-[acp] + Malonyl-[acyl-carrier protein] <=> 3-Oxohexanoyl-[acp] + CO2 + Acyl-carrier protein (R04952, EC 2.3.1.179). Catalysed by 3-oxoacyl-[acyl-carrier-protein] synthase II: fabF.
* 3-Oxohexanoyl-[acp] <=> (3R)-3-Hydroxyhexanoyl-[acyl-carrier protein]. (3R)-3-Hydroxyhexanoyl-[acyl-carrier protein] + NADP+ <=> 3-Oxohexanoyl-[acp] + NADPH + H+ (R04953, EC 1.1.1.100). Catalysed by 3-oxoacyl-[acyl-carrier protein] reductase: fabG.
* (3R)-3-Hydroxyhexanoyl-[acyl-carrier protein] <=> trans-Hex-2-enoyl-[acp]. (3R)-3-Hydroxyhexanoyl-[acyl-carrier protein] <=> trans-Hex-2-enoyl-[acp] + H2O (R04954, EC 4.2.1.59). Catalysed by UDP-3-O-[3-hydroxymyristoyl] N-acetylglucosamine deacetylase / 3-hydroxyacyl-[acyl-carrier-protein] dehydratase: C7Y71_011135.
* Hexanoyl-[acp] + Malonyl-[acyl-carrier protein] => 3-Oxooctanoyl-[acp]. Hexanoyl-[acp] + Malonyl-[acyl-carrier protein] <=> 3-Oxooctanoyl-[acp] + CO2 + Acyl-carrier protein (R04957, EC 2.3.1.179). Catalysed by 3-oxoacyl-[acyl-carrier-protein] synthase II: fabF.
* 3-Oxooctanoyl-[acp] <=> (3R)-3-Hydroxyoctanoyl-[acyl-carrier protein]. (3R)-3-Hydroxyoctanoyl-[acyl-carrier protein] + NADP+ <=> 3-Oxooctanoyl-[acp] + NADPH + H+ (R04536, EC 1.1.1.100). Catalysed by 3-oxoacyl-[acyl-carrier protein] reductase: fabG.
* (3R)-3-Hydroxyoctanoyl-[acyl-carrier protein] <=> trans-Oct-2-enoyl-[acp]. (3R)-3-Hydroxyoctanoyl-[acyl-carrier protein] <=> trans-Oct-2-enoyl-[acp] + H2O (R04537, EC 4.2.1.59). Catalysed by UDP-3-O-[3-hydroxymyristoyl] N-acetylglucosamine deacetylase / 3-hydroxyacyl-[acyl-carrier-protein] dehydratase: C7Y71_011135.
* Octanoyl-[acp] + Malonyl-[acyl-carrier protein] => 3-Oxodecanoyl-[acp]. Octanoyl-[acp] + Malonyl-[acyl-carrier protein] <=> 3-Oxodecanoyl-[acp] + CO2 + Acyl-carrier protein (R04960, EC 2.3.1.179). Catalysed by 3-oxoacyl-[acyl-carrier-protein] synthase II: fabF.
* 3-Oxodecanoyl-[acp] <=> (3R)-3-Hydroxydecanoyl-[acyl-carrier protein]. (3R)-3-Hydroxydecanoyl-[acyl-carrier protein] + NADP+ <=> 3-Oxodecanoyl-[acp] + NADPH (R04534, EC 1.1.1.100). Catalysed by 3-oxoacyl-[acyl-carrier protein] reductase: fabG.
* (3R)-3-Hydroxydecanoyl-[acyl-carrier protein] <=> trans-Dec-2-enoyl-[acp]. (3R)-3-Hydroxydecanoyl-[acyl-carrier protein] <=> trans-Dec-2-enoyl-[acp] + H2O (R04535, EC 4.2.1.59). Catalysed by UDP-3-O-[3-hydroxymyristoyl] N-acetylglucosamine deacetylase / 3-hydroxyacyl-[acyl-carrier-protein] dehydratase: C7Y71_011135.
* Decanoyl-[acp] + Malonyl-[acyl-carrier protein] => 3-Oxododecanoyl-[acp]. Decanoyl-[acp] + Malonyl-[acyl-carrier protein] <=> 3-Oxododecanoyl-[acp] + CO2 + Acyl-carrier protein (R04963, EC 2.3.1.179). Catalysed by 3-oxoacyl-[acyl-carrier-protein] synthase II: fabF.
* 3-Oxododecanoyl-[acp] <=> (3R)-3-Hydroxydodecanoyl-[acyl-carrier protein]. (3R)-3-Hydroxydodecanoyl-[acyl-carrier protein] + NADP+ <=> 3-Oxododecanoyl-[acp] + NADPH + H+ (R04964, EC 1.1.1.100). Catalysed by 3-oxoacyl-[acyl-carrier protein] reductase: fabG.
* (3R)-3-Hydroxydodecanoyl-[acyl-carrier protein] <=> trans-Dodec-2-enoyl-[acp]. (3R)-3-Hydroxydodecanoyl-[acyl-carrier protein] <=> trans-Dodec-2-enoyl-[acp] + H2O (R04965, EC 4.2.1.59). Catalysed by UDP-3-O-[3-hydroxymyristoyl] N-acetylglucosamine deacetylase / 3-hydroxyacyl-[acyl-carrier-protein] dehydratase: C7Y71_011135.
* Dodecanoyl-[acyl-carrier protein] + Malonyl-[acyl-carrier protein] => 3-Oxotetradecanoyl-[acp]. Dodecanoyl-[acyl-carrier protein] + Malonyl-[acyl-carrier protein] <=> 3-Oxotetradecanoyl-[acp] + CO2 + Acyl-carrier protein (R04726, EC 2.3.1.179). Catalysed by 3-oxoacyl-[acyl-carrier-protein] synthase II: fabF.
* 3-Oxotetradecanoyl-[acp] <=> (3R)-3-Hydroxytetradecanoyl-[acyl-carrier protein]. (3R)-3-Hydroxytetradecanoyl-[acyl-carrier protein] + NADP+ <=> 3-Oxotetradecanoyl-[acp] + NADPH + H+ (R04566, EC 1.1.1.100). Catalysed by 3-oxoacyl-[acyl-carrier protein] reductase: fabG.
* (3R)-3-Hydroxytetradecanoyl-[acyl-carrier protein] <=> trans-Tetradec-2-enoyl-[acp]. (3R)-3-Hydroxytetradecanoyl-[acyl-carrier protein] <=> trans-Tetradec-2-enoyl-[acp] + H2O (R04568, EC 4.2.1.59). Catalysed by UDP-3-O-[3-hydroxymyristoyl] N-acetylglucosamine deacetylase / 3-hydroxyacyl-[acyl-carrier-protein] dehydratase: C7Y71_011135.
* Tetradecanoyl-[acp] + Malonyl-[acyl-carrier protein] => 3-Oxohexadecanoyl-[acp]. Tetradecanoyl-[acp] + Malonyl-[acyl-carrier protein] <=> 3-Oxohexadecanoyl-[acp] + CO2 + Acyl-carrier protein (R04968, EC 2.3.1.179). Catalysed by 3-oxoacyl-[acyl-carrier-protein] synthase II: fabF.
* 3-Oxohexadecanoyl-[acp] <=> (3R)-3-Hydroxypalmitoyl-[acyl-carrier protein]. (3R)-3-Hydroxypalmitoyl-[acyl-carrier protein] + NADP+ <=> 3-Oxohexadecanoyl-[acp] + NADPH + H+ (R04543, EC 1.1.1.100). Catalysed by 3-oxoacyl-[acyl-carrier protein] reductase: fabG.
* (3R)-3-Hydroxypalmitoyl-[acyl-carrier protein] <=> trans-Hexadec-2-enoyl-[acp]. (3R)-3-Hydroxypalmitoyl-[acyl-carrier protein] <=> trans-Hexadec-2-enoyl-[acp] + H2O (R04544, EC 4.2.1.59). Catalysed by UDP-3-O-[3-hydroxymyristoyl] N-acetylglucosamine deacetylase / 3-hydroxyacyl-[acyl-carrier-protein] dehydratase: C7Y71_011135.
* Hexadecanoic acid => Palmitoyl-CoA. ATP + Hexadecanoic acid + CoA <=> AMP + Palmitoyl-CoA + Diphosphate (R01280, EC 6.2.1.3). Catalysed by long-chain-fatty-acid---CoA ligase: C7Y71_002630, C7Y71_009200, C7Y71_009260.
* Acyl-[acyl-carrier protein] + Malonyl-[acyl-carrier protein] => 3-Oxoacyl-[acyl-carrier protein]. Acyl-[acyl-carrier protein] + Malonyl-[acyl-carrier protein] <=> 3-Oxoacyl-[acyl-carrier protein] + CO2 + Acyl-carrier protein (R02768, EC 2.3.1.179). Catalysed by 3-oxoacyl-[acyl-carrier-protein] synthase II: fabF.
* 3-Oxoacyl-[acyl-carrier protein] <=> (3R)-3-Hydroxyacyl-[acyl-carrier protein]. (3R)-3-Hydroxyacyl-[acyl-carrier protein] + NADP+ <=> 3-Oxoacyl-[acyl-carrier protein] + NADPH + H+ (R02767, EC 1.1.1.100). Catalysed by 3-oxoacyl-[acyl-carrier protein] reductase: fabG.
* (3R)-3-Hydroxyacyl-[acyl-carrier protein] <=> trans-2,3-Dehydroacyl-[acyl-carrier protein]. (3R)-3-Hydroxyacyl-[acyl-carrier protein] <=> trans-2,3-Dehydroacyl-[acyl-carrier protein] + H2O (R10208, EC 4.2.1.59). Catalysed by UDP-3-O-[3-hydroxymyristoyl] N-acetylglucosamine deacetylase / 3-hydroxyacyl-[acyl-carrier-protein] dehydratase: C7Y71_011135.
* Hexadecanoyl-[acp] + Malonyl-[acyl-carrier protein] => 3-Oxostearoyl-[acp]. Hexadecanoyl-[acp] + Malonyl-[acyl-carrier protein] <=> 3-Oxostearoyl-[acp] + Acyl-carrier protein + CO2 (R07762, EC 2.3.1.179). Catalysed by 3-oxoacyl-[acyl-carrier-protein] synthase II: fabF.
* 3-Oxostearoyl-[acp] <=> (3R)-3-Hydroxyoctadecanoyl-[acyl-carrier protein]. 3-Oxostearoyl-[acp] + NADPH + H+ <=> (3R)-3-Hydroxyoctadecanoyl-[acyl-carrier protein] + NADP+ (R07763, EC 1.1.1.100). Catalysed by 3-oxoacyl-[acyl-carrier protein] reductase: fabG.
* Long-chain fatty acid => Long-chain acyl-CoA. ATP + Long-chain fatty acid + CoA <=> AMP + Diphosphate + Long-chain acyl-CoA (R00390, EC 6.2.1.3). Catalysed by long-chain-fatty-acid---CoA ligase: C7Y71_002630, C7Y71_009200, C7Y71_009260.

[Other genes on the map]
* C7Y71_006360: acyl carrier protein [K02078]

[Modules complete in this genome]
* beta-Oxidation, acyl-CoA synthesis (M00086)
